A KEGG organism pathway
Organism: Streptomyces tubercidicus (Prokaryotes > Bacteria > Actinomycetota > Streptomyces)
Projected from a reference pathway through KEGG orthologs, so not all of it need apply to this organism.

Reaction sequence 1 (genes listed for only part of it):
(1) GTP => Formamidopyrimidine nucleoside triphosphate. GTP + H2O <=> Formamidopyrimidine nucleoside triphosphate (R00428, EC 3.5.4.16). Catalysed by GTP cyclohydrolase IA: STRTU_001308, folE (STRTU_003047).
(2) Formamidopyrimidine nucleoside triphosphate => 2,5-Diaminopyrimidine nucleoside triphosphate. Formamidopyrimidine nucleoside triphosphate + H2O <=> 2,5-Diaminopyrimidine nucleoside triphosphate + Formate (R05046, EC 3.5.4.16). Catalysed by GTP cyclohydrolase IA: STRTU_001308, folE.
(3) 2,5-Diaminopyrimidine nucleoside triphosphate <=> 2,5-Diamino-6-(5'-triphosphoryl-3',4'-trihydroxy-2'-oxopentyl)-amino-4-oxopyrimidine (R05048, EC 3.5.4.16). Catalysed by GTP cyclohydrolase IA: STRTU_001308, folE.
(4) 2,5-Diamino-6-(5'-triphosphoryl-3',4'-trihydroxy-2'-oxopentyl)-amino-4-oxopyrimidine => 7,8-Dihydroneopterin 3'-triphosphate. 7,8-Dihydroneopterin 3'-triphosphate + H2O <=> 2,5-Diamino-6-(5'-triphosphoryl-3',4'-trihydroxy-2'-oxopentyl)-amino-4-oxopyrimidine (R04639, EC 3.5.4.16). Catalysed by GTP cyclohydrolase IA: STRTU_001308, folE.
(5) 7,8-Dihydroneopterin 3'-triphosphate => Dihydroneopterin phosphate. Reaction R04638. No gene is listed for this step.
(6) Dihydroneopterin phosphate => 7,8-Dihydroneopterin. Reaction R04621. No gene is listed for this step.
  Alternative to steps 5-6: 7,8-Dihydroneopterin 3'-triphosphate => 7,8-Dihydroneopterin. 7,8-Dihydroneopterin 3'-triphosphate + 3 H2O <=> 7,8-Dihydroneopterin + 3 Orthophosphate (R04620, EC 3.1.3.1). Catalysed by alkaline phosphatase D: STRTU_000412, STRTU_005119, STRTU_005333.
(7) 7,8-Dihydroneopterin => 6-(Hydroxymethyl)-7,8-dihydropterin. 7,8-Dihydroneopterin <=> Glycolaldehyde + 6-(Hydroxymethyl)-7,8-dihydropterin (R03504, EC 4.1.2.25). Catalysed by 7,8-dihydroneopterin aldolase/epimerase/oxygenase: folB (STRTU_003042).
(8) 6-(Hydroxymethyl)-7,8-dihydropterin => 6-Hydroxymethyl-7,8-dihydropterin diphosphate. ATP + 6-(Hydroxymethyl)-7,8-dihydropterin <=> AMP + 6-Hydroxymethyl-7,8-dihydropterin diphosphate (R03503, EC 2.7.6.3). Catalysed by 2-amino-4-hydroxy-6-hydroxymethyldihydropteridine diphosphokinase: folK (STRTU_003041).
(9) From the product of step 7: 6-(Hydroxymethyl)-7,8-dihydropterin => Dihydropteroate. 6-(Hydroxymethyl)-7,8-dihydropterin + 4-Aminobenzoate <=> Dihydropteroate + H2O (R03066, EC 2.5.1.15). Catalysed by dihydropteroate synthase: folP (STRTU_003044).
(10) From the product of step 8: 6-Hydroxymethyl-7,8-dihydropterin diphosphate => Dihydropteroate. 6-Hydroxymethyl-7,8-dihydropterin diphosphate + 4-Aminobenzoate <=> Diphosphate + Dihydropteroate (R03067, EC 2.5.1.15). Catalysed by dihydropteroate synthase: folP.
(11) Dihydropteroate => Dihydrofolate. ATP + Dihydropteroate + L-Glutamate <=> ADP + Orthophosphate + Dihydrofolate (R02237, EC 6.3.2.12, 6.3.2.17). Catalysed by dihydrofolate synthase / folylpolyglutamate synthase: STRTU_004738.
(12) Dihydrofolate <=> Tetrahydrofolate. Reaction R00936 or R00939. No gene is listed for this step.

Reaction sequence 2 (genes listed for only part of it):
(1) GTP => (8S)-3',8-Cyclo-7,8-dihydroguanosine 5'-triphosphate. GTP + S-Adenosyl-L-methionine + Reduced acceptor <=> (8S)-3',8-Cyclo-7,8-dihydroguanosine 5'-triphosphate + 5'-Deoxyadenosine + L-Methionine + Acceptor (R09394, EC 4.1.99.22). Catalysed by GTP 3',8-cyclase: moaA (STRTU_005565).
(2) (8S)-3',8-Cyclo-7,8-dihydroguanosine 5'-triphosphate => Precursor Z. (8S)-3',8-Cyclo-7,8-dihydroguanosine 5'-triphosphate + H2O <=> Precursor Z + Diphosphate (R11372, EC 4.6.1.17). Catalysed by cyclic pyranopterin monophosphate synthase: moaC (STRTU_004183).
(3) Precursor Z => Molybdopterin. Precursor Z + 2 Thiocarboxy-[sulfur-carrier protein] <=> Molybdopterin + 2 Sulfur-carrier protein (R09395, EC 2.8.1.12). Catalysed by molybdopterin synthase catalytic subunit: STRTU_002316.
(4) Molybdopterin => Adenylated molybdopterin. Reaction R09726. No gene is listed for this step.
(5) Adenylated molybdopterin => Molybdoenzyme molybdenum cofactor. Adenylated molybdopterin + Molybdate <=> Molybdoenzyme molybdenum cofactor + AMP + H2O (R09735, EC 2.10.1.1). Catalysed by molybdopterin molybdotransferase: STRTU_003582, STRTU_004182.

Further reactions:
  GTP => 2,5-Diamino-6-(5-phospho-D-ribosylamino)pyrimidin-4(3H)-one. GTP + 4 H2O <=> Formate + 2,5-Diamino-6-(5-phospho-D-ribosylamino)pyrimidin-4(3H)-one + 2 Orthophosphate (R00425, EC 3.5.4.25). Catalysed by GTP cyclohydrolase II: ribA (STRTU_006500); 3,4-dihydroxy 2-butanone 4-phosphate synthase / GTP cyclohydrolase II: STRTU_005994.
  7,8-Dihydroneopterin 3'-triphosphate => 6-Carboxy-5,6,7,8-tetrahydropterin. 7,8-Dihydroneopterin 3'-triphosphate + H2O <=> 6-Carboxy-5,6,7,8-tetrahydropterin + Acetaldehyde + Triphosphate (R09959, EC 4.1.2.50). Catalysed by 6-pyruvoyltetrahydropterin/6-carboxytetrahydropterin synthase: STRTU_001310.
  7,8-Dihydroneopterin 3'-triphosphate => 6-Pyruvoyltetrahydropterin. 7,8-Dihydroneopterin 3'-triphosphate <=> 6-Pyruvoyltetrahydropterin + Triphosphate (R04286, EC 4.2.3.12). Catalysed by 6-pyruvoyltetrahydropterin/6-carboxytetrahydropterin synthase: STRTU_001310.
  7,8-Dihydroneopterin => 7,8-Dihydroxanthopterin. 7,8-Dihydroneopterin + Oxygen <=> 7,8-Dihydroxanthopterin + Formate + Glycolaldehyde (R11037, EC 1.13.11.81). Catalysed by 7,8-dihydroneopterin aldolase/epimerase/oxygenase: folB.
  7,8-Dihydroneopterin <=> 7,8-Dihydromonapterin (R11073, EC 5.1.99.8). Catalysed by 7,8-dihydroneopterin aldolase/epimerase/oxygenase: folB.
  Tetrahydrofolate <=> THF-L-glutamate. ATP + Tetrahydrofolate + L-Glutamate <=> ADP + Orthophosphate + THF-L-glutamate (R00942, EC 6.3.2.17). Catalysed by dihydrofolate synthase / folylpolyglutamate synthase: STRTU_004738.
  Tetrahydrobiopterin => 4a-Hydroxytetrahydrobiopterin. L-Phenylalanine + Tetrahydrobiopterin + Oxygen <=> L-Tyrosine + 4a-Hydroxytetrahydrobiopterin (R07211, EC 1.14.16.1). Catalysed by phenylalanine-4-hydroxylase: STRTU_000628.
  4a-Hydroxytetrahydrobiopterin => Dihydrobiopterin. 4a-Hydroxytetrahydrobiopterin <=> Dihydrobiopterin + H2O (R04734, EC 4.2.1.96). Catalysed by 4a-hydroxytetrahydrobiopterin dehydratase: STRTU_001123.
  Chorismate => 4-Amino-4-deoxychorismate. Chorismate + L-Glutamine <=> 4-Amino-4-deoxychorismate + L-Glutamate (R01716, EC 2.6.1.85). Catalysed by para-aminobenzoate synthetase component II: STRTU_003549; para-aminobenzoate synthetase component I: STRTU_005891.
  THF-polyglutamate <=> THF-polyglutamate. ATP + THF-polyglutamate(n) + L-Glutamate <=> ADP + Orthophosphate + THF-polyglutamate(n+1) (R04241, EC 6.3.2.17). Catalysed by dihydrofolate synthase / folylpolyglutamate synthase: STRTU_004738.

Compounds on the reference map, across all species:
GTP; Tetrahydrofolate; 5-Phospho-alpha-D-ribose 1-diphosphate; 4-Hydroxybenzoate; Chorismate; Glycolaldehyde; Dihydrobiopterin; Tetrahydrobiopterin; Dihydrofolate; Folate; 4-Aminobenzoate; Sepiapterin; Dihydropteroate; 5,6,7,8-Tetrahydromethanopterin; 6-(Hydroxymethyl)-7,8-dihydropterin; 2,5-Diamino-6-(5-phospho-D-ribosylamino)pyrimidin-4(3H)-one; Pyrimidodiazepine; 7,8-Dihydrobiopterin; THF-polyglutamate; 6-Pyruvoyltetrahydropterin; 6-Lactoyl-5,6,7,8-tetrahydropterin; 6-Hydroxymethyl-7,8-dihydropterin diphosphate; 7,8-Dihydroneopterin; 7,8-Dihydroneopterin 3'-triphosphate; Formamidopyrimidine nucleoside triphosphate; 2,5-Diaminopyrimidine nucleoside triphosphate; Molybdopterin; Dihydroneopterin phosphate; Neopterin; 7,8-Dihydromethanopterin; 2,5-Diamino-6-(5'-triphosphoryl-3',4'-trihydroxy-2'-oxopentyl)-amino-4-oxopyrimidine; Biopterin; THF-L-glutamate; 4-Amino-4-deoxychorismate; 4a-Hydroxytetrahydrobiopterin; 7-Cyano-7-carbaguanine; 7-Aminomethyl-7-carbaguanine; Molybdoenzyme molybdenum cofactor; Precursor Z; Tetrahydrosarcinapterin; Adenylated molybdopterin; Guanylyl molybdenum cofactor; 6-Carboxy-5,6,7,8-tetrahydropterin; 7-Carboxy-7-carbaguanine; L-threo-Tetrahydrobiopterin; 4-(beta-D-Ribofuranosyl)aniline 5'-phosphate; N-[(7,8-Dihydropterin-6-yl)methyl]-4-(beta-D-ribofuranosyl)aniline 5'-phosphate; 7,8-Dihydroneopterin 2'-phosphate; 7,8-Dihydroneopterin 2',3'-cyclic phosphate; 5,6,7,8-Tetrahydromonapterin; 7,8-Dihydromonapterin; 7,8-Dihydroxanthopterin; 7,8-Dihydromonapterin 3'-triphosphate; 4-(beta-D-Ribofuranosyl)phenol 5'-phosphate; (8S)-3',8-Cyclo-7,8-dihydroguanosine 5'-triphosphate; Cytidylyl molybdenum cofactor; Thio-molybdenum cofactor; 6-(1'-Hydroxy-2'-oxopropyl)-tetrahydropterin

The pathway described above: Folate biosynthesis - Streptomyces tubercidicus
KEGG pathway stud00790
Class: Metabolism > Metabolism of cofactors and vitamins

Related pathways:
  Purine metabolism; Benzoate degradation; Phenylalanine, tyrosine and tryptophan biosynthesis; One carbon pool by folate; Methane metabolism
